L-threonine degradation via oxydo-reductase pathway in Mariniblastus fucicola

Class: Amino-acid degradation. Proteins placed by automatic annotation (unreviewed entries).

Sub-pathway: glycine from L-threonine
Step 2 of 2: glycine C-acetyltransferase (EC 2.3.1.29). Genes: kbl (MFFC18_07690, A0A5B9P3E9)
  glycine + acetyl-CoA = (2S)-2-amino-3-oxobutanoate + CoA [RHEA:20736]
